Transport, extracellular in Lachnospiraceae nov ERR1203972
Subsystem of AGORA2 Lachnospiraceae nov ERR1203972, a genome-scale metabolic model of Lachnospiraceae nov ERR1203972, version 2.01. It holds 107 reactions and 75 genes.
Reactions are grouped by the subsystem they have in other AGORA2 strains.

1. 4-Hydroxybenzoate transport via proton symport (4HBZt2)
   4-hydroxybenzoate [extracellular] + H+ [extracellular] <-> 4-hydroxybenzoate [cytoplasm] + H+ [cytoplasm]

2. N-Acetyl-D-glucosamine transport via PEP:Pyr PTS (ACGApts), EC 2.7.1.69
   N-acetyl-D-glucosamine [extracellular] + Phosphoenolpyruvate [cytoplasm] -> N-acetyl-D-glucosamine 6-phosphate(2-) [cytoplasm] + Pyruvate [cytoplasm]
   Genes: ERR1203972.contigs.RAST.CDS.368 and ERR1203972.contigs.RAST.CDS.1301 and ERR1203972.contigs.RAST.CDS.368 and ERR1203972.contigs.RAST.CDS.2093

3. acetate transporter (ACtr)
   Acetate [extracellular] <-> Acetate [cytoplasm]

4. L-alanyl-L-aspartate transport via ABC system (ALAASPabc)
   L-alanyl-L-aspartate [extracellular] + ATP [cytoplasm] + H2O [cytoplasm] -> ADP [cytoplasm] + L-alanyl-L-aspartate [cytoplasm] + H+ [cytoplasm] + phosphate [cytoplasm]
   Genes: ERR1203972.contigs.RAST.CDS.963

5. L-alanyl-L-glutamine transport via ABC system (ALAGLNabc)
   L-alanyl-L-glutamine [extracellular] + ATP [cytoplasm] + H2O [cytoplasm] -> ADP [cytoplasm] + L-alanyl-L-glutamine [cytoplasm] + H+ [cytoplasm] + phosphate [cytoplasm]
   Genes: ERR1203972.contigs.RAST.CDS.963

6. L-alanyl-L-glutamate transport via ABC system (ALAGLUabc)
   L-alanyl-L-glutamate [extracellular] + ATP [cytoplasm] + H2O [cytoplasm] -> ADP [cytoplasm] + L-alanyl-L-glutamate [cytoplasm] + H+ [cytoplasm] + phosphate [cytoplasm]
   Genes: ERR1203972.contigs.RAST.CDS.963

7. L-alanylglycine transport via ABC system (ALAGLYabc)
   L-alanylglycine [extracellular] + ATP [cytoplasm] + H2O [cytoplasm] -> ADP [cytoplasm] + L-alanylglycine [cytoplasm] + H+ [cytoplasm] + phosphate [cytoplasm]
   Genes: ERR1203972.contigs.RAST.CDS.963

8. L-alanyl-L-histidine transport via ABC system (ALAHISabc)
   L-alanyl-L-histidine [extracellular] + ATP [cytoplasm] + H2O [cytoplasm] -> ADP [cytoplasm] + L-alanyl-L-histidine [cytoplasm] + H+ [cytoplasm] + phosphate [cytoplasm]
   Genes: ERR1203972.contigs.RAST.CDS.963

9. L-alanyl-L-leucine transport via ABC system (ALALEUabc)
   L-alanyl-L-leucine [extracellular] + ATP [cytoplasm] + H2O [cytoplasm] -> ADP [cytoplasm] + L-alanyl-L-leucine [cytoplasm] + H+ [cytoplasm] + phosphate [cytoplasm]
   Genes: ERR1203972.contigs.RAST.CDS.963

10. L-alanyl-L-threonine transport via ABC system (ALATHRabc)
   L-alanyl-L-threonine [extracellular] + ATP [cytoplasm] + H2O [cytoplasm] -> ADP [cytoplasm] + L-alanyl-L-threonine [cytoplasm] + H+ [cytoplasm] + phosphate [cytoplasm]
   Genes: ERR1203972.contigs.RAST.CDS.963

11. L-Alanine Reversible Transport via Proton Symport (ALAt2r)
   L-alanine [extracellular] + H+ [extracellular] <-> L-alanine [cytoplasm] + H+ [cytoplasm]

12. arbutin transport via PEP:Pyr PTS (ARBTpts)
   Arbutin [extracellular] + Phosphoenolpyruvate [cytoplasm] -> Arbutin 6-phosphate [cytoplasm] + Pyruvate [cytoplasm]
   Genes: ERR1203972.contigs.RAST.CDS.367 and ERR1203972.contigs.RAST.CDS.2093 and ERR1203972.contigs.RAST.CDS.367 and ERR1203972.contigs.RAST.CDS.367 and ERR1203972.contigs.RAST.CDS.1301

13. L-arabinose transport via ABC system (ARBabc), EC 3.6.3.17
   L-arabinose [extracellular] + ATP [cytoplasm] + H2O [cytoplasm] -> ADP [cytoplasm] + L-arabinose [cytoplasm] + H+ [cytoplasm] + phosphate [cytoplasm]
   Genes: (ERR1203972.contigs.RAST.CDS.448 and ERR1203972.contigs.RAST.CDS.447 and ERR1203972.contigs.RAST.CDS.449) or ERR1203972.contigs.RAST.CDS.848

14. Biotin transport via ABC system (BTNabc)
   ATP [cytoplasm] + Biotin [extracellular] + H2O [cytoplasm] -> ADP [cytoplasm] + Biotin [cytoplasm] + H+ [cytoplasm] + phosphate [cytoplasm]
   Genes: ERR1203972.contigs.RAST.CDS.2016

15. Calcium transport via proton antiport, irreversible (CAt4i)
   calcium(2+) [extracellular] + H+ [cytoplasm] -> calcium(2+) [cytoplasm] + H+ [extracellular]

16. cadmium transport out via ABC system (CD2abc1), EC 3.6.3.3, 3.6.3.46
   ATP [cytoplasm] + Cadmium [cytoplasm] + H2O [cytoplasm] -> ADP [cytoplasm] + Cadmium [extracellular] + H+ [cytoplasm] + phosphate [cytoplasm]
   Genes: ERR1203972.contigs.RAST.CDS.2258 or ERR1203972.contigs.RAST.CDS.1621 or ERR1203972.contigs.RAST.CDS.2255

17. cellobiose transport via PEPPyr PTS (CELBpts)
   cellobiose [extracellular] + Phosphoenolpyruvate [cytoplasm] -> 6-Phospho-beta-D-glucosyl-(1,4)-D-glucose [cytoplasm] + Pyruvate [cytoplasm]
   Genes: (ERR1203972.contigs.RAST.CDS.610 and ERR1203972.contigs.RAST.CDS.607) or ERR1203972.contigs.RAST.CDS.611

18. L-cysteinylglycine transport via ABC system (CGLYabc)
   ATP [cytoplasm] + L-cysteinylglycine [extracellular] + H2O [cytoplasm] -> ADP [cytoplasm] + L-cysteinylglycine [cytoplasm] + H+ [cytoplasm] + phosphate [cytoplasm]
   Genes: ERR1203972.contigs.RAST.CDS.963

19. choline transport via proton symport, reversible (CHLt2r)
   Choline [extracellular] + H+ [extracellular] <-> Choline [cytoplasm] + H+ [cytoplasm]
   Genes: ERR1203972.contigs.RAST.CDS.2600

20. CO2 Transporter via Diffusion (CO2t)
   CO2 [extracellular] <-> CO2 [cytoplasm]

21. cobalt transport in/out via permease (no H+) (COBALTt5)
   Co2+ [cytoplasm] <-> Co2+ [extracellular]
   Genes: ERR1203972.contigs.RAST.CDS.314

22. chromate transport out via proton antiport (CRO4t3)
   chromate [cytoplasm] + H+ [extracellular] <-> chromate [extracellular] + H+ [cytoplasm]
   Genes: ERR1203972.contigs.RAST.CDS.1459 or ERR1203972.contigs.RAST.CDS.1458

23. M-diaminopimelic acid ABC transport (DAPabc)
   meso-2,6-Diaminoheptanedioate [extracellular] + ATP [cytoplasm] + H2O [cytoplasm] -> meso-2,6-Diaminoheptanedioate [cytoplasm] + ADP [cytoplasm] + H+ [cytoplasm] + phosphate [cytoplasm]

24. Fatty acid (dodecanoate) transport via facilitated irreversible diffusion (DDCAt)
   laurate [extracellular] <-> laurate [cytoplasm]

25. Deoxyribose transport via ABC system (DRIBabc)
   ATP [cytoplasm] + 2-deoxy-D-ribose [extracellular] + H2O [cytoplasm] -> ADP [cytoplasm] + 2-deoxy-D-ribose [cytoplasm] + H+ [cytoplasm] + phosphate [cytoplasm]
   Genes: ERR1203972.contigs.RAST.CDS.2428 and unknown gene and ERR1203972.contigs.RAST.CDS.2427 and unknown gene

26. D-Lactate Transport via Proton Symport (D_LACt2)
   H+ [extracellular] + D-lactate [extracellular] <-> H+ [cytoplasm] + D-lactate [cytoplasm]

27. iron (II) transport via ABC system (FE2abc)
   ATP [cytoplasm] + Fe2+ [extracellular] + H2O [cytoplasm] -> ADP [cytoplasm] + Fe2+ [cytoplasm] + H+ [cytoplasm] + phosphate [cytoplasm]
   Genes: ERR1203972.contigs.RAST.CDS.2252 or ERR1203972.contigs.RAST.CDS.1556

28. iron (III) transport via ABC system (FE3abc), EC 3.6.3.30
   ATP [cytoplasm] + Fe3+ [extracellular] + H2O [cytoplasm] -> ADP [cytoplasm] + Fe3+ [cytoplasm] + H+ [cytoplasm] + phosphate [cytoplasm]

29. Folate Transport via Proton Symport (FOLt)
   Folate [extracellular] + H+ [extracellular] <-> Folate [cytoplasm] + H+ [cytoplasm]

30. formate transport in via proton symport (FORt2r)
   Formate [extracellular] + H+ [extracellular] <-> Formate [cytoplasm] + H+ [cytoplasm]
   Genes: ERR1203972.contigs.RAST.CDS.89 or ERR1203972.contigs.RAST.CDS.940

31. D-fructose transport via PEP:Pyr PTS (FRUpts)
   D-Fructose [extracellular] + Phosphoenolpyruvate [cytoplasm] -> D-Fructose 1-phosphate [cytoplasm] + Pyruvate [cytoplasm]
   Genes: ERR1203972.contigs.RAST.CDS.1301 and ERR1203972.contigs.RAST.CDS.2029 and ERR1203972.contigs.RAST.CDS.2029 and ERR1203972.contigs.RAST.CDS.2029 and ERR1203972.contigs.RAST.CDS.2093

32. fumarate irreversible transport via symport (FUMt2)
   Fumarate [extracellular] + H+ [extracellular] -> Fumarate [cytoplasm] + H+ [cytoplasm]

33. Galactitol transport via PEP:Pyr PTS (GALTpts)
   galactitol [extracellular] + Phosphoenolpyruvate [cytoplasm] -> Galactitol 1-phosphate [cytoplasm] + Pyruvate [cytoplasm]
   Genes: unknown gene and ERR1203972.contigs.RAST.CDS.2093 and ERR1203972.contigs.RAST.CDS.1301 and unknown genes

34. D-galactose transport via ABC system (GALabc), EC 3.6.3.17
   ATP [cytoplasm] + D-Galactose [extracellular] + H2O [cytoplasm] -> ADP [cytoplasm] + D-Galactose [cytoplasm] + H+ [cytoplasm] + phosphate [cytoplasm]
   Genes: ERR1203972.contigs.RAST.CDS.2437 and ERR1203972.contigs.RAST.CDS.2436 and (ERR1203972.contigs.RAST.CDS.2429 or ERR1203972.contigs.RAST.CDS.2432)

35. D-glucosamine transport via PEP:Pyr PTS (GAMpts)
   D-Glucosamine [extracellular] + Phosphoenolpyruvate [cytoplasm] -> D-Glucosamine 6-phosphate [cytoplasm] + Pyruvate [cytoplasm]
   Genes: ERR1203972.contigs.RAST.CDS.1301 and ERR1203972.contigs.RAST.CDS.2093

36. D-glucose transport via ABC system (GLCabc), EC 3.6.3.17
   ATP [cytoplasm] + D-glucose [extracellular] + H2O [cytoplasm] -> ADP [cytoplasm] + D-glucose [cytoplasm] + H+ [cytoplasm] + phosphate [cytoplasm]
   Genes: (ERR1203972.contigs.RAST.CDS.447 and ERR1203972.contigs.RAST.CDS.448 and ERR1203972.contigs.RAST.CDS.449) or ERR1203972.contigs.RAST.CDS.848

37. D-glucose transport via PEP:Pyr PTS (GLCpts)
   D-glucose [extracellular] + Phosphoenolpyruvate [cytoplasm] -> D-Glucose 6-phosphate [cytoplasm] + Pyruvate [cytoplasm]
   Genes: (ERR1203972.contigs.RAST.CDS.228 and ERR1203972.contigs.RAST.CDS.228 and ERR1203972.contigs.RAST.CDS.228) or (ERR1203972.contigs.RAST.CDS.228 and ERR1203972.contigs.RAST.CDS.2093 and ERR1203972.contigs.RAST.CDS.228 and ERR1203972.contigs.RAST.CDS.1301 and ERR1203972.contigs.RAST.CDS.228)

38. L-glutamine transport via ABC system (GLNabc), EC 3.6.3.21
   ATP [cytoplasm] + L-glutamine [extracellular] + H2O [cytoplasm] -> ADP [cytoplasm] + L-glutamine [cytoplasm] + H+ [cytoplasm] + phosphate [cytoplasm]
   Genes: unknown gene and ERR1203972.contigs.RAST.CDS.1540 and unknown gene

39. Glycyl-L-asparagine transport via ABC system (GLYASNabc)
   ATP [cytoplasm] + Glycyl-L-asparagine [extracellular] + H2O [cytoplasm] -> ADP [cytoplasm] + Glycyl-L-asparagine [cytoplasm] + H+ [cytoplasm] + phosphate [cytoplasm]
   Genes: ERR1203972.contigs.RAST.CDS.963

40. Glycyl-L-aspartate transport via ABC system (GLYASPabc)
   ATP [cytoplasm] + Glycyl-L-aspartate [extracellular] + H2O [cytoplasm] -> ADP [cytoplasm] + Glycyl-L-aspartate [cytoplasm] + H+ [cytoplasm] + phosphate [cytoplasm]
   Genes: ERR1203972.contigs.RAST.CDS.963

41. Gly-Cys ABC transporter (GLYCYSabc)
   ATP [cytoplasm] + Gly-Cys [extracellular] + H2O [cytoplasm] -> ADP [cytoplasm] + Gly-Cys [cytoplasm] + H+ [cytoplasm] + phosphate [cytoplasm]
   Genes: ERR1203972.contigs.RAST.CDS.963

42. Glycyl-L-glutamine transport via ABC system (GLYGLNabc)
   ATP [cytoplasm] + Glycyl-L-glutamine [extracellular] + H2O [cytoplasm] -> ADP [cytoplasm] + Glycyl-L-glutamine [cytoplasm] + H+ [cytoplasm] + phosphate [cytoplasm]
   Genes: ERR1203972.contigs.RAST.CDS.963

43. Glycyl-L-glutamate transport via ABC system (GLYGLUabc)
   ATP [cytoplasm] + Glycyl-L-glutamate [extracellular] + H2O [cytoplasm] -> ADP [cytoplasm] + Glycyl-L-glutamate [cytoplasm] + H+ [cytoplasm] + phosphate [cytoplasm]
   Genes: ERR1203972.contigs.RAST.CDS.963

44. Transport of Glycylleucine by the Apical Pept1 Amino Acid Transporters (GLYLEUPEPT1tc)
   Glycylleucine [extracellular] + H+ [extracellular] -> Glycylleucine [cytoplasm] + H+ [cytoplasm]
   Genes: ERR1203972.contigs.RAST.CDS.963

45. Glycyl-L-methionine transport via ABC system (GLYMETabc)
   ATP [cytoplasm] + Glycyl-L-methionine [extracellular] + H2O [cytoplasm] -> ADP [cytoplasm] + Glycyl-L-methionine [cytoplasm] + H+ [cytoplasm] + phosphate [cytoplasm]
   Genes: ERR1203972.contigs.RAST.CDS.963

46. Glycyl-L-phenylalanine transport via ABC system (GLYPHEabc)
   ATP [cytoplasm] + Glycylphenylalanine [extracellular] + H2O [cytoplasm] -> ADP [cytoplasm] + Glycylphenylalanine [cytoplasm] + H+ [cytoplasm] + phosphate [cytoplasm]
   Genes: ERR1203972.contigs.RAST.CDS.963

47. Glycyl-L-proline transport via ABC system (GLYPROabc)
   ATP [cytoplasm] + Glycylproline [extracellular] + H2O [cytoplasm] -> ADP [cytoplasm] + Glycylproline [cytoplasm] + H+ [cytoplasm] + phosphate [cytoplasm]
   Genes: ERR1203972.contigs.RAST.CDS.963

48. Glycyl-L-tyrosine transport via ABC system (GLYTYRabc)
   ATP [cytoplasm] + Glycyl-L-tyrosine [extracellular] + H2O [cytoplasm] -> ADP [cytoplasm] + Glycyl-L-tyrosine [cytoplasm] + H+ [cytoplasm] + phosphate [cytoplasm]
   Genes: ERR1203972.contigs.RAST.CDS.963

49. H2O Transport via Diffusion (H2Ot)
   H2O [extracellular] <-> H2O [cytoplasm]

50. Heme transport via ABC system (HEMEti), EC 3.6.3.41
   ATP [cytoplasm] + H2O [cytoplasm] + Protoheme [extracellular] -> ADP [cytoplasm] + H+ [cytoplasm] + Protoheme [cytoplasm] + phosphate [cytoplasm]

51. Mercury (Hg+2) ABC transporter (HG2abc)
   ATP [cytoplasm] + H2O [cytoplasm] + Hg2+ [cytoplasm] -> ADP [cytoplasm] + H+ [cytoplasm] + Hg2+ [extracellular] + phosphate [cytoplasm]
   Genes: ERR1203972.contigs.RAST.CDS.2258 or ERR1203972.contigs.RAST.CDS.1621 or ERR1203972.contigs.RAST.CDS.2255

52. L-histidine reversible transport via proton symport (HISt2r)
   H+ [extracellular] + L-histidine [extracellular] <-> H+ [cytoplasm] + L-histidine [cytoplasm]

53. Hypoxanthine Transport (HYXNt)
   Hypoxanthine [extracellular] <-> Hypoxanthine [cytoplasm]
   Genes: ERR1203972.contigs.RAST.CDS.409

54. Lactose transport via PEP:Pyr PTS (LACpts), EC 2.8.3.1
   Lactose [extracellular] + Phosphoenolpyruvate [cytoplasm] -> Lactose 6-phosphate [cytoplasm] + Pyruvate [cytoplasm]
   Genes: ERR1203972.contigs.RAST.CDS.608

55. L-leucine reversible transport via proton symport (LEUt2r)
   H+ [extracellular] + L-leucine [extracellular] <-> H+ [cytoplasm] + L-leucine [cytoplasm]

56. maltohexaose transport via ABC system (MALTHXabc)
   ATP [cytoplasm] + H2O [cytoplasm] + Maltohexaose [extracellular] -> ADP [cytoplasm] + H+ [cytoplasm] + Maltohexaose [cytoplasm] + phosphate [cytoplasm]
   Genes: ERR1203972.contigs.RAST.CDS.124

57. Maltotriose transport via ABC system (MALTTRabc), EC 3.6.3
   ATP [cytoplasm] + H2O [cytoplasm] + maltotriose [extracellular] -> ADP [cytoplasm] + H+ [cytoplasm] + maltotriose [cytoplasm] + phosphate [cytoplasm]
   Genes: unknown gene and ERR1203972.contigs.RAST.CDS.124 and unknown genes

58. maltose transport via ABC system (MALTabc), EC 3.6.3.19
   ATP [cytoplasm] + H2O [cytoplasm] + Maltose [extracellular] -> ADP [cytoplasm] + H+ [cytoplasm] + Maltose [cytoplasm] + phosphate [cytoplasm]
   Genes: (ERR1203972.contigs.RAST.CDS.449 and ERR1203972.contigs.RAST.CDS.447 and ERR1203972.contigs.RAST.CDS.448) or ERR1203972.contigs.RAST.CDS.848 or unknown genes and ERR1203972.contigs.RAST.CDS.124)

59. maltose transport via PEP:Pyr PTS (MALTpts)
   Maltose [extracellular] + Phosphoenolpyruvate [cytoplasm] -> Maltose 6-phosphate [cytoplasm] + Pyruvate [cytoplasm]
   Genes: ERR1203972.contigs.RAST.CDS.2093 and unknown genes and ERR1203972.contigs.RAST.CDS.1301

60. D-mannose transport via PEP:Pyr PTS (MANpts)
   D-Mannose [extracellular] + Phosphoenolpyruvate [cytoplasm] -> D-Mannose 6-phosphate [cytoplasm] + Pyruvate [cytoplasm]
   Genes: ERR1203972.contigs.RAST.CDS.81 or ERR1203972.contigs.RAST.CDS.74 or (ERR1203972.contigs.RAST.CDS.82 and ERR1203972.contigs.RAST.CDS.2093 and ERR1203972.contigs.RAST.CDS.84 and ERR1203972.contigs.RAST.CDS.83 and ERR1203972.contigs.RAST.CDS.1301)

61. L-methionyl-L-alanine transport via ABC system (METALAabc)
   ATP [cytoplasm] + H2O [cytoplasm] + L-methionyl-L-alanine [extracellular] -> ADP [cytoplasm] + H+ [cytoplasm] + L-methionyl-L-alanine [cytoplasm] + phosphate [cytoplasm]
   Genes: ERR1203972.contigs.RAST.CDS.963

62. D-methionine transport via ABC system (METDabc)
   ATP [cytoplasm] + H2O [cytoplasm] + D-Methionine [extracellular] -> ADP [cytoplasm] + H+ [cytoplasm] + D-Methionine [cytoplasm] + phosphate [cytoplasm]
   Genes: ERR1203972.contigs.RAST.CDS.1244 and unknown gene and ERR1203972.contigs.RAST.CDS.1245

63. L-methionine S-oxide transport via ABC system (METSOX1abc)
   ATP [cytoplasm] + H2O [cytoplasm] + L-Methionine Sulfoxide [extracellular] -> ADP [cytoplasm] + H+ [cytoplasm] + L-Methionine Sulfoxide [cytoplasm] + phosphate [cytoplasm]
   Genes: ERR1203972.contigs.RAST.CDS.1245 and ERR1203972.contigs.RAST.CDS.1244 and unknown gene

64. L-methionine R-oxide transport via ABC system (METSOX2abc)
   ATP [cytoplasm] + H2O [cytoplasm] + L-methionine-R-sulfoxide [extracellular] -> ADP [cytoplasm] + H+ [cytoplasm] + L-methionine-R-sulfoxide [cytoplasm] + phosphate [cytoplasm]
   Genes: ERR1203972.contigs.RAST.CDS.1245 and ERR1203972.contigs.RAST.CDS.1244 and unknown gene

65. L-methionine transport via ABC system (METabc)
   ATP [cytoplasm] + H2O [cytoplasm] + L-methionine [extracellular] -> ADP [cytoplasm] + H+ [cytoplasm] + L-methionine [cytoplasm] + phosphate [cytoplasm]
   Genes: unknown gene and ERR1203972.contigs.RAST.CDS.1244 and ERR1203972.contigs.RAST.CDS.1245

66. Menaquinone secretion (menaquinone 7) (MK7te)
   Menaquinone 7 [extracellular] -> Menaquinone 7 [cytoplasm]

67. mannitol transport via PEP:Pyr PTS (MNLpts)
   D-Mannitol [extracellular] + Phosphoenolpyruvate [cytoplasm] -> D-Mannitol 1-phosphate [cytoplasm] + Pyruvate [cytoplasm]
   Genes: unknown genes and ERR1203972.contigs.RAST.CDS.2093 and ERR1203972.contigs.RAST.CDS.1301 and unknown gene

68. manganese transport in via proton symport (MNt2)
   H+ [extracellular] + Mn2+ [extracellular] -> H+ [cytoplasm] + Mn2+ [cytoplasm]

69. Sodium Proton Antiporter (H:Na Is 1:1) (NAt3_1)
   H+ [extracellular] + Sodium [cytoplasm] <-> H+ [cytoplasm] + Sodium [extracellular]
   Genes: ERR1203972.contigs.RAST.CDS.1569 or (ERR1203972.contigs.RAST.CDS.1569 and unknown gene)

70. Transport of Ammonium ion (NH4tb), EC 3.2.1.18
   Ammonium [extracellular] <-> Ammonium [cytoplasm]

71. O2 transport in via diffusion (O2t5i)
   O2 [extracellular] -> O2 [cytoplasm]

72. Octadecanoate transport via proton symport (OCDCAt2)
   H+ [extracellular] + octadecanoate (n-C18:0) [extracellular] -> H+ [cytoplasm] + octadecanoate (n-C18:0) [cytoplasm]

73. Lead (Pb+2) ABC transporter (PBt)
   ATP [cytoplasm] + H2O [cytoplasm] + Lead [cytoplasm] -> ADP [cytoplasm] + H+ [cytoplasm] + Lead [extracellular] + phosphate [cytoplasm]
   Genes: ERR1203972.contigs.RAST.CDS.1621 or ERR1203972.contigs.RAST.CDS.2258 or ERR1203972.contigs.RAST.CDS.2255

74. L-phenylalanine reversible transport via proton symport (PHEt2r)
   H+ [extracellular] + L-phenylalanine [extracellular] <-> H+ [cytoplasm] + L-phenylalanine [cytoplasm]

75. phosphate transport via ABC system (PIabc), EC 3.6.3.27
   ATP [cytoplasm] + H2O [cytoplasm] + phosphate [extracellular] -> ADP [cytoplasm] + H+ [cytoplasm] + 2 phosphate [cytoplasm]
   Genes: ERR1203972.contigs.RAST.CDS.1576 and ERR1203972.contigs.RAST.CDS.1575 and ERR1203972.contigs.RAST.CDS.1577 and ERR1203972.contigs.RAST.CDS.1578

76. PIt7ir
   3 Sodium [extracellular] + phosphate [extracellular] -> 3 Sodium [cytoplasm] + phosphate [cytoplasm]
   Genes: ERR1203972.contigs.RAST.CDS.1025 or ERR1203972.contigs.RAST.CDS.1572

77. Pantothenate sodium symporter (PNTOt4)
   Sodium [extracellular] + (R)-Pantothenate [extracellular] -> Sodium [cytoplasm] + (R)-Pantothenate [cytoplasm]
   Genes: ERR1203972.contigs.RAST.CDS.2050

78. proline transporter (PROt4r)
   Sodium [extracellular] + L-proline [extracellular] <-> Sodium [cytoplasm] + L-proline [cytoplasm]
   Genes: ERR1203972.contigs.RAST.CDS.2206 or ERR1203972.contigs.RAST.CDS.1447

79. Putrescine-ABC transport (PTRCabc), EC 3.6.3.31
   ATP [cytoplasm] + H2O [cytoplasm] + Putrescine [extracellular] -> ADP [cytoplasm] + H+ [cytoplasm] + phosphate [cytoplasm] + Putrescine [cytoplasm]
   Genes: unknown gene and ERR1203972.contigs.RAST.CDS.155 and unknown gene and ERR1203972.contigs.RAST.CDS.154 and ERR1203972.contigs.RAST.CDS.153 and unknown genes

80. riboflavin transport in via proton symport reversible (RIBFLVt2r)
   H+ [extracellular] + Riboflavin [extracellular] <-> H+ [cytoplasm] + Riboflavin [cytoplasm]
   Genes: ERR1203972.contigs.RAST.CDS.1269

81. salicin transport via PEP:Pyr PTS (SALCpts)
   Phosphoenolpyruvate [cytoplasm] + Salicin [extracellular] -> Pyruvate [cytoplasm] + Salicin 6-phosphate [cytoplasm]
   Genes: ERR1203972.contigs.RAST.CDS.1301 and ERR1203972.contigs.RAST.CDS.367 and ERR1203972.contigs.RAST.CDS.367 and ERR1203972.contigs.RAST.CDS.367 and ERR1203972.contigs.RAST.CDS.2093

82. D sorbitol transport via PEPPyr PTS (SBTpts)
   Phosphoenolpyruvate [cytoplasm] + D-glucitol [extracellular] -> Pyruvate [cytoplasm] + D-Sorbitol 6-phosphate [cytoplasm]
   Genes: unknown genes and ERR1203972.contigs.RAST.CDS.2093 and ERR1203972.contigs.RAST.CDS.1301 and unknown gene

83. Siroheme transport via ABC system (SHEMEabc)
   ATP [cytoplasm] + H2O [cytoplasm] + Siroheme [extracellular] -> ADP [cytoplasm] + H+ [cytoplasm] + phosphate [cytoplasm] + Siroheme [cytoplasm]

84. sulfate transport in via proton symport (SO4t2)
   H+ [extracellular] + sulfate [extracellular] <-> H+ [cytoplasm] + sulfate [cytoplasm]
   Genes: ERR1203972.contigs.RAST.CDS.2167

85. spermidine transport via ABC system (SPMDabc), EC 3.6.3.31
   ATP [cytoplasm] + H2O [cytoplasm] + Spermidine [extracellular] -> ADP [cytoplasm] + H+ [cytoplasm] + phosphate [cytoplasm] + Spermidine [cytoplasm]
   Genes: unknown gene and ERR1203972.contigs.RAST.CDS.153 and unknown gene and ERR1203972.contigs.RAST.CDS.154 and ERR1203972.contigs.RAST.CDS.155 and unknown genes

86. Succinate transport via diffusion (SUCCt)
   Succinate [cytoplasm] <-> Succinate [extracellular]

87. sucrose transport via PEP:Pyr PTS (SUCpts), EC 2.7.1.69
   Phosphoenolpyruvate [cytoplasm] + Sucrose [extracellular] -> Pyruvate [cytoplasm] + Sucrose 6-phosphate [cytoplasm]
   Genes: ERR1203972.contigs.RAST.CDS.1301 and unknown genes and ERR1203972.contigs.RAST.CDS.2093

88. Thiamine Transport in via Proton Antiport (THMt3)
   H+ [cytoplasm] + Thiamin [extracellular] <-> H+ [extracellular] + Thiamin [cytoplasm]

89. trehalose transport via PEP:Pyr PTS (TREpts), EC 2.7.1.69
   Phosphoenolpyruvate [cytoplasm] + Trehalose [extracellular] -> Pyruvate [cytoplasm] + alpha,alpha-Trehalose 6-phosphate [cytoplasm]
   Genes: ERR1203972.contigs.RAST.CDS.2093 and ERR1203972.contigs.RAST.CDS.721 and ERR1203972.contigs.RAST.CDS.1301 and ERR1203972.contigs.RAST.CDS.721

90. L-tryptophan reversible transport via proton symport (TRPt2r)
   H+ [extracellular] + L-tryptophan [extracellular] <-> H+ [cytoplasm] + L-tryptophan [cytoplasm]

91. Tetradecanoate transport via proton symport (TTDCAt2)
   H+ [extracellular] + tetradecanoate (n-C14:0) [extracellular] -> H+ [cytoplasm] + tetradecanoate (n-C14:0) [cytoplasm]

92. L-tyrosine reversible transport via proton symport (TYRt2r)
   H+ [extracellular] + L-tyrosine [extracellular] <-> H+ [cytoplasm] + L-tyrosine [cytoplasm]

93. uracil transport in via proton symport (URAt2)
   H+ [extracellular] + uracil [extracellular] -> H+ [cytoplasm] + uracil [cytoplasm]
   Genes: ERR1203972.contigs.RAST.CDS.166

94. xanthine transport in via proton symport (XANt2)
   H+ [extracellular] + Xanthine [extracellular] -> H+ [cytoplasm] + Xanthine [cytoplasm]
   Genes: ERR1203972.contigs.RAST.CDS.1445

95. D-Xylose Reversible Transport (XYLt)
   aldehydo-D-xylose [extracellular] <-> aldehydo-D-xylose [cytoplasm]
   Genes: ERR1203972.contigs.RAST.CDS.2363

96. zinc transport via ABC system (ZNabc), EC 3.6.3.5
   ATP [cytoplasm] + H2O [cytoplasm] + Zinc [extracellular] -> ADP [cytoplasm] + H+ [cytoplasm] + phosphate [cytoplasm] + Zinc [cytoplasm]
   Genes: ERR1203972.contigs.RAST.CDS.1583 and ERR1203972.contigs.RAST.CDS.1584 and ERR1203972.contigs.RAST.CDS.1582

97. Major Facilitator (Mfs) Tcdb:2.A.18.6.3 (r1144)
   L-glutamate [extracellular] + Sodium [extracellular] -> L-glutamate [cytoplasm] + Sodium [cytoplasm]
   Genes: ERR1203972.contigs.RAST.CDS.2404

98. Y+Lat2 Utilized Transport (r1667)
   L-arginine [extracellular] + Ornithine [cytoplasm] <-> L-arginine [cytoplasm] + Ornithine [extracellular]
   Genes: ERR1203972.contigs.RAST.CDS.2187

99. Major Facilitator(MFS) TCDB:2.A.1.14.6 (r2137)
   Chloride [extracellular] <-> Chloride [cytoplasm]
   Genes: ERR1203972.contigs.RAST.CDS.225 or ERR1203972.contigs.RAST.CDS.2221

100. Copper transport via ABC system (Cuabc), EC 3.6.3.4
   ATP [cytoplasm] + Cu2+ [extracellular] + H2O [cytoplasm] -> ADP [cytoplasm] + Cu2+ [cytoplasm] + H+ [cytoplasm] + phosphate [cytoplasm]
   Genes: ERR1203972.contigs.RAST.CDS.2255 or ERR1203972.contigs.RAST.CDS.1621 or ERR1203972.contigs.RAST.CDS.2258

101. Copper export via ATPase (Cut1), EC 3.6.3, 3.6.3.4
   ATP [cytoplasm] + Cu2+ [cytoplasm] + H2O [cytoplasm] -> ADP [cytoplasm] + Cu2+ [extracellular] + H+ [cytoplasm] + phosphate [cytoplasm]
   Genes: ERR1203972.contigs.RAST.CDS.2255 or ERR1203972.contigs.RAST.CDS.1621 or ERR1203972.contigs.RAST.CDS.2258

102. potassium transport via uniport reversible (facilitated diffusion) (Kt1r)
   potassium [extracellular] <-> potassium [cytoplasm]

103. potassium proton antiporter irreversible (Kt3)
   H+ [extracellular] + potassium [cytoplasm] -> H+ [cytoplasm] + potassium [extracellular]
   Genes: ERR1203972.contigs.RAST.CDS.2292 or ERR1203972.contigs.RAST.CDS.1375 or ERR1203972.contigs.RAST.CDS.1362 or ERR1203972.contigs.RAST.CDS.2293 or ERR1203972.contigs.RAST.CDS.1363 or ERR1203972.contigs.RAST.CDS.1374

104. magnesium transport via ABC system (MG2abc), EC 3.6.3.2
   ATP [cytoplasm] + H2O [cytoplasm] + magnesium [extracellular] -> ADP [cytoplasm] + H+ [cytoplasm] + magnesium [cytoplasm] + phosphate [cytoplasm]

105. magnesium transport in/out via permease (no H+) (MGt5)
   magnesium [cytoplasm] <-> magnesium [extracellular]
   Genes: ERR1203972.contigs.RAST.CDS.314

106. D-ribose transport out via ABC system (RIBABCte)
   ATP [cytoplasm] + H2O [cytoplasm] + D-ribose [cytoplasm] -> ADP [cytoplasm] + H+ [cytoplasm] + phosphate [cytoplasm] + D-ribose [extracellular]
   Genes: unknown genes and ERR1203972.contigs.RAST.CDS.2427 and ERR1203972.contigs.RAST.CDS.2428

107. D-ribose transport via ABC system (RIBabc), EC 3.6.3.17
   ATP [cytoplasm] + H2O [cytoplasm] + D-ribose [extracellular] -> ADP [cytoplasm] + H+ [cytoplasm] + phosphate [cytoplasm] + D-ribose [cytoplasm]
   Genes: unknown genes and ERR1203972.contigs.RAST.CDS.2427 and ERR1203972.contigs.RAST.CDS.2428

Genes: ERR1203972.contigs.RAST.CDS.368, ERR1203972.contigs.RAST.CDS.1301, ERR1203972.contigs.RAST.CDS.2093, ERR1203972.contigs.RAST.CDS.963, ERR1203972.contigs.RAST.CDS.367, ERR1203972.contigs.RAST.CDS.448, ERR1203972.contigs.RAST.CDS.447, ERR1203972.contigs.RAST.CDS.449, ERR1203972.contigs.RAST.CDS.848, ERR1203972.contigs.RAST.CDS.2016, ERR1203972.contigs.RAST.CDS.2258, ERR1203972.contigs.RAST.CDS.1621, ERR1203972.contigs.RAST.CDS.2255, ERR1203972.contigs.RAST.CDS.610, ERR1203972.contigs.RAST.CDS.607, ERR1203972.contigs.RAST.CDS.611, ERR1203972.contigs.RAST.CDS.2600, ERR1203972.contigs.RAST.CDS.314, ERR1203972.contigs.RAST.CDS.1459, ERR1203972.contigs.RAST.CDS.1458, ERR1203972.contigs.RAST.CDS.2428, ERR1203972.contigs.RAST.CDS.2427, ERR1203972.contigs.RAST.CDS.2252, ERR1203972.contigs.RAST.CDS.1556, ERR1203972.contigs.RAST.CDS.89, ERR1203972.contigs.RAST.CDS.940, ERR1203972.contigs.RAST.CDS.2029, ERR1203972.contigs.RAST.CDS.2437, ERR1203972.contigs.RAST.CDS.2436, ERR1203972.contigs.RAST.CDS.2429, ERR1203972.contigs.RAST.CDS.2432, ERR1203972.contigs.RAST.CDS.228, ERR1203972.contigs.RAST.CDS.1540, ERR1203972.contigs.RAST.CDS.409, ERR1203972.contigs.RAST.CDS.2292, ERR1203972.contigs.RAST.CDS.1375, ERR1203972.contigs.RAST.CDS.1362, ERR1203972.contigs.RAST.CDS.2293, ERR1203972.contigs.RAST.CDS.1363, ERR1203972.contigs.RAST.CDS.1374, ERR1203972.contigs.RAST.CDS.608, ERR1203972.contigs.RAST.CDS.124, ERR1203972.contigs.RAST.CDS.81, ERR1203972.contigs.RAST.CDS.74, ERR1203972.contigs.RAST.CDS.82, ERR1203972.contigs.RAST.CDS.84, ERR1203972.contigs.RAST.CDS.83, ERR1203972.contigs.RAST.CDS.1244, ERR1203972.contigs.RAST.CDS.1245, ERR1203972.contigs.RAST.CDS.1569, ERR1203972.contigs.RAST.CDS.1576, ERR1203972.contigs.RAST.CDS.1575, ERR1203972.contigs.RAST.CDS.1577, ERR1203972.contigs.RAST.CDS.1578, ERR1203972.contigs.RAST.CDS.1025, ERR1203972.contigs.RAST.CDS.1572, ERR1203972.contigs.RAST.CDS.2050, ERR1203972.contigs.RAST.CDS.2206, ERR1203972.contigs.RAST.CDS.1447, ERR1203972.contigs.RAST.CDS.155, ERR1203972.contigs.RAST.CDS.154, ERR1203972.contigs.RAST.CDS.153, ERR1203972.contigs.RAST.CDS.1269, ERR1203972.contigs.RAST.CDS.2167, ERR1203972.contigs.RAST.CDS.721, ERR1203972.contigs.RAST.CDS.166, ERR1203972.contigs.RAST.CDS.1445, ERR1203972.contigs.RAST.CDS.2363, ERR1203972.contigs.RAST.CDS.1583, ERR1203972.contigs.RAST.CDS.1584, ERR1203972.contigs.RAST.CDS.1582, ERR1203972.contigs.RAST.CDS.2404, ERR1203972.contigs.RAST.CDS.2187, ERR1203972.contigs.RAST.CDS.225, ERR1203972.contigs.RAST.CDS.2221